Pathway: Protein processing in endoplasmic reticulum - Aquihabitans daechungensis
KEGG pathway adae04141
Organism: Aquihabitans daechungensis (Prokaryotes > Bacteria > Actinomycetota > Aquihabitans)
Derived from the reference map by orthology, which does not show that the pathway is active here.
Only part of this genome's gene assignments is listed here.
Class: Genetic Information Processing > Folding, sorting and degradation

## Genes
  ACE2AJ_06695: Hsp20/alpha crystallin family protein [K13993]
